One subsystem of 16bestgem Ectocarpus crouaniorum 2c MALE, a genome-scale metabolic model of Ectocarpus crouaniorum: 3 reactions and 7 genes.

1. 2-aceto-2-hydroxy-butyrate synthase
   H+ + pyruvate + 2-oxobutanoate → (S)-2-aceto-2-hydroxybutanoate + CO2  (cytosol)
   Genes: (E_crouaniorum_2c_M_contig239_7143_1) or (E_crouaniorum_2c_M_contig21_6121_1)

2. L-Isoleucine:2-oxoglutarate aminotransferase
   L-isoleucine + 2-oxoglutarate ⇌ L-glutamate + (3S)-3-methyl-2-oxopentanoate  (cytosol)
   Genes: (E_crouaniorum_2c_M_contig1_549_1) or (E_crouaniorum_2c_M_contig1_555_1) or (E_crouaniorum_2c_M_contig1_550_1) or (E_crouaniorum_2c_M_contig12_2087_1) or (E_crouaniorum_2c_M_contig1_550_1 and E_crouaniorum_2c_M_contig1_555_1)

3. 2,3-Dihydroxy-3-methylvalerate dehydratase
   (R)-2,3-dihydroxy-3-methylpentanoate → (3S)-3-methyl-2-oxopentanoate + H2O  (cytosol)
   Genes: E_crouaniorum_2c_M_contig61_15859_1

Genes: E_crouaniorum_2c_M_contig239_7143_1, E_crouaniorum_2c_M_contig21_6121_1, E_crouaniorum_2c_M_contig1_549_1, E_crouaniorum_2c_M_contig1_555_1, E_crouaniorum_2c_M_contig1_550_1, E_crouaniorum_2c_M_contig12_2087_1, E_crouaniorum_2c_M_contig61_15859_1

Subsystem: L-isoleucine biosynthesis IV